# Polyketide sugar unit biosynthesis - Streptococcus milleri
KEGG pathway smie00523
Organism: Streptococcus milleri (Prokaryotes > Bacteria > Bacilli > Streptococcus)
Projected from a reference pathway through KEGG orthologs, so not all of it need apply to this organism.
Class: Metabolism > Metabolism of terpenoids and polyketides

dTDP-L-Rha biosynthesis, Glc-1P => dTDP-L-Rha (module M00793, complete in this genome)
1) D-Glucose 1-phosphate => dTDP-glucose. dTTP + D-Glucose 1-phosphate <=> Diphosphate + dTDP-glucose (R02328, EC 2.7.7.24). Catalysed by glucose-1-phosphate thymidylyltransferase: rmlA1 (NCTC11169_00619).
2) dTDP-glucose => dTDP-4-oxo-6-deoxy-D-glucose. dTDP-glucose <=> dTDP-4-oxo-6-deoxy-D-glucose + H2O (R06513, EC 4.2.1.46). Catalysed by dTDP-glucose 4,6-dehydratase: rmlB (NCTC11169_00621).
3) dTDP-4-oxo-6-deoxy-D-glucose <=> dTDP-4-dehydro-beta-L-rhamnose (R06514, EC 5.1.3.13). Catalysed by dTDP-4-dehydrorhamnose 3,5-epimerase: cpsM (NCTC11169_00620).
4) dTDP-4-dehydro-beta-L-rhamnose => dTDP-L-rhamnose. dTDP-L-rhamnose + NADP+ <=> dTDP-4-dehydro-beta-L-rhamnose + NADPH + H+ (R02777, EC 1.1.1.133). Catalysed by dTDP-4-dehydrorhamnose reductase: strL (NCTC11169_00628).

Modules complete in this genome
* dTDP-L-Rha biosynthesis, Glc-1P => dTDP-L-Rha (M00793)
